UDP-alpha-D-glucuronate biosynthesis in Photobacterium chitinilyticum

Class: Nucleotide-sugar biosynthesis. Proteins placed by automatic annotation (unreviewed entries).

Sub-pathway: UDP-alpha-D-glucuronate from UDP-alpha-D-glucose
Step 1 of 1: UDP-glucose 6-dehydrogenase (EC 1.1.1.22). Genes: EDI28_00820 (A0A3S3RAV9), EDI28_00845 (A0A3S3RIX9)
  UDP-alpha-D-glucose + 2 NAD(+) + H2O = UDP-alpha-D-glucuronate + 2 NADH + 3 H(+) [RHEA:23596]
